# Photosynthesis > photophosphorylation > photosystem I > PS-I complex > component PsaO

Organism: Fragaria vesca
Source: MapMan bin assignment (PLAZA 5.0)

Genes assigned to this bin (1):
- FvH4_3g25770

Identifier: 1.1.4.2.15
Parent bin: Photosynthesis > photophosphorylation > photosystem I > PS-I complex
